One subsystem of EMBL GEMs Phoenicibacter massiliensis Marseille P3241, a genome-scale metabolic model of Phoenicibacter massiliensis Marseille P3241: 3 reactions and 2 genes.
The model file names no subsystems; reactions are grouped by the subsystem or pathway that their identifiers have in BiGG, VMH, KEGG or MetaCyc, so a group may be only a fragment of its pathway.

1. HSDx, EC 1.1.1.3
   L-Homoserine + NAD+ <=> L-Aspartate 4-semialdehyde + H+ + NADH  (cytosol)
   Genes: WP_079535691.1

2. L-allo-Threonine Aldolase, EC 4.1.2.5
   L-Allo-threonine => Acetaldehyde + Glycine  (cytosol)
   Genes: WP_079535181.1

3. Threonine aldolase, EC 4.1.2.5
   L-Threonine => Acetaldehyde + Glycine  (cytosol)
   Genes: WP_079535181.1

Subsystem: Glycine, serine, alanine, and threonine metabolism